Coenzyme metabolism > iron-sulfur cluster assembly machinery > plastidial SUF system > assembly phase > SUF-SE sulfur transfer complex > cysteine desulfurase activator component SUF-E2/3
Spirodela polyrhiza, MapMan bin assignment (MapMan store resource 545)

Identifier: 7.11.1.1.2.2
Parent bin: Coenzyme metabolism > iron-sulfur cluster assembly machinery > plastidial SUF system > assembly phase > SUF-SE sulfur transfer complex

Genes assigned to this bin (1):
- spipo13g0039000
